Organism: Oryza sativa ssp. japonica
Source: MapMan bin assignment (PLAZA 5.0)

Genes assigned to this bin (1):
- LOC4344058 (NADH dehydrogenase [ubiquinone] 1 alpha subcomplex subunit 6)

MapMan bin: Cellular respiration > oxidative phosphorylation > NADH dehydrogenase complex > non-core modules > alpha subcomplex > component NDUFA6
Identifier: 2.4.1.4.1.5
Parent bin: Cellular respiration > oxidative phosphorylation > NADH dehydrogenase complex > non-core modules > alpha subcomplex
